DUMP biosynthesis in Streptomyces rubellomurinus

Class: Pyrimidine metabolism. Proteins placed by automatic annotation (unreviewed entries).

Sub-pathway: dUMP from dCTP
Step 1 of 1: dCTP deaminase (dUMP-forming) (EC 3.5.4.30). Genes: dcd (VM95_04260, A0A0F2TIU7)
  dCTP + 2 H2O = dUMP + NH4(+) + diphosphate [RHEA:19205]

Sub-pathway: dUMP from dCTP (dUTP route)
Step 2 of 2: dUTP diphosphatase (EC 3.6.1.23). Genes: dut (VM95_20625, A0A0F2TFU6)
  dUTP + H2O = dUMP + diphosphate + H(+) [RHEA:10248]
